A KEGG organism pathway
Organism: Acetoanaerobium sticklandii (Prokaryotes > Bacteria > Clostridia > Acetoanaerobium)
Genes are placed on KEGG's reference pathway by orthology. The organism may not use every step.

## Genes
- CLOST_2089: putative 5-formyltetrahydrofolate cyclo-ligase [K01934; EC 6.3.3.2]
- CLOST_2476: Dihydrofolate reductase [K00287; EC 1.5.1.3]
- glyA (CLOST_0418): serine hydroxymethyltransferase [K00600; EC 2.1.2.1]
- glyA (CLOST_1296): serine hydroxymethyltransferase [K00600; EC 2.1.2.1]
- thyA (CLOST_2475): Thymidylate synthase (TS) (TSase) [K00560; EC 2.1.1.45]
- CLOST_0144: putative 5-methyltetrahydrofolate--homocysteine methyltransferase [K00548; EC 2.1.1.13]

This pathway is Folate transport and metabolism - Acetoanaerobium sticklandii.
KEGG pathway cst04981
Class: Organismal Systems > Digestive system
